Transport, extracellular in Clostridium perfringens WAL 14572 (part 1 of 3)
Subsystem of AGORA2 Clostridium perfringens WAL 14572, a genome-scale metabolic model of Clostridium perfringens WAL 14572, version 2.01. It holds 491 reactions and 128 genes.

1. Transport of D-Glucuronate (in),1-hydroxy S-ibuprofen-glucuronide (1HIBUPGLU_St)
   1-hydroxy S-ibuprofen-glucuronide [extracellular space] -> 1-hydroxy S-ibuprofen-glucuronide [cytosol]
   Genes: 742739.3.2777_58.peg

2. beta-glucuronidase reaction product export,1-hydroxy S-ibuprofen (1HIBUP_Ste)
   1-hydroxy S-ibuprofen [cytosol] -> 1-hydroxy S-ibuprofen [extracellular space]

3. transport of D-Glucuronate 1-OH-midazolam-glucuronide (1HMDGLUCt)
   1-OH-midazolam-glucuronide [extracellular space] -> 1-OH-midazolam-glucuronide [cytosol]
   Genes: 742739.3.2777_58.peg

4. beta-glucuronidase reaction product export 1-OH-midazolam (1OHMDZte)
   1-OH-midazolam [cytosol] -> 1-OH-midazolam [extracellular space]

5. transport of D-Glucuronate 2-hydroxy-atorvastatin-acyl-glucuronide (2HATVACIDGLUCt)
   2-hydroxy-atorvastatin-acyl-glucuronide [extracellular space] -> 2-hydroxy-atorvastatin-acyl-glucuronide [cytosol]
   Genes: 742739.3.2777_58.peg

6. beta-glucuronidase reaction product export 2-hydroxy-atorvastatin-acid / ortho-hydroxy-atorvastatin acid (2HATVACIDte)
   2-hydroxy-atorvastatin-acid / ortho-hydroxy-atorvastatin acid [cytosol] -> 2-hydroxy-atorvastatin-acid / ortho-hydroxy-atorvastatin acid [extracellular space]

7. transport of D-Glucuronate 2-hydroxy-atorvastatin-lactone-glucuronide (2HATVLACGLUCt)
   2-hydroxy-atorvastatin-lactone-glucuronide [extracellular space] -> 2-hydroxy-atorvastatin-lactone-glucuronide [cytosol]
   Genes: 742739.3.2777_58.peg

8. beta-glucuronidase reaction product export 2-hydroxy-atorvastatin-lactone / ortho-hydroxy-atorvastatin lactone (2HATVLACte)
   2-hydroxy-atorvastatin-lactone / ortho-hydroxy-atorvastatin lactone [cytosol] -> 2-hydroxy-atorvastatin-lactone / ortho-hydroxy-atorvastatin lactone [extracellular space]

9. Transport of D-Glucuronate (in),2-hydroxy S-ibuprofen-glucuronide (2HIBUPGLU_St)
   2-hydroxy S-ibuprofen-glucuronide [extracellular space] -> 2-hydroxy S-ibuprofen-glucuronide [cytosol]
   Genes: 742739.3.2777_58.peg

10. beta-glucuronidase reaction product export,2-hydroxy-S-ibuprofen (2HIBUP_Ste)
   2-hydroxy-S-ibuprofen [cytosol] -> 2-hydroxy-S-ibuprofen [extracellular space]

11. transport of D-Glucuronate 2-Hydroxy Carbamazepine Glucuronide (2OH_CBZ_GLCt)
   2-Hydroxy Carbamazepine Glucuronide [extracellular space] -> 2-Hydroxy Carbamazepine Glucuronide [cytosol]
   Genes: 742739.3.2777_58.peg

12. beta-glucuronidase reaction product export 2-Hydroxycarbamazepine (2OH_CBZte)
   2-Hydroxycarbamazepine [cytosol] -> 2-Hydroxycarbamazepine [extracellular space]

13. transport of D-Glucuronate 2-Hydroxymetronidazole Glucuronide (2OH_MTZ_GLCt)
   2-Hydroxymetronidazole Glucuronide [extracellular space] -> 2-Hydroxymetronidazole Glucuronide [cytosol]
   Genes: 742739.3.2777_58.peg

14. beta-glucuronidase reaction product export 2-Hydroxymetronidazole (2OH_MTZte)
   2-Hydroxymetronidazole [cytosol] -> 2-Hydroxymetronidazole [extracellular space]

15. Transport of D-Glucuronate (in),3-hydroxy S-ibuprofen-glucuronide (3HIBUPGLU_St)
   3-hydroxy S-ibuprofen-glucuronide [extracellular space] -> 3-hydroxy S-ibuprofen-glucuronide [cytosol]
   Genes: 742739.3.2777_58.peg

16. beta-glucuronidase reaction product export,3-hydroxy S-ibuprofen (3HIBUP_Ste)
   3-hydroxy S-ibuprofen [cytosol] -> 3-hydroxy S-ibuprofen [extracellular space]

17. beta-glucuronidase reaction product export 3-methoxy-acetaminophen (3MEACMPte)
   3-methoxy-acetaminophen [cytosol] -> 3-methoxy-acetaminophen [extracellular space]

18. transport of D-Glucuronate 3-Hydroxy Carbamazepine Glucuronide (3OH_CBZ_GLCt)
   3-Hydroxy Carbamazepine Glucuronide [extracellular space] -> 3-Hydroxy Carbamazepine Glucuronide [cytosol]
   Genes: 742739.3.2777_58.peg

19. beta-glucuronidase reaction product export 3-Hydroxycarbamazepine (3OH_CBZte)
   3-Hydroxycarbamazepine [cytosol] -> 3-Hydroxycarbamazepine [extracellular space]

20. transport of D-Glucuronate 3-Hydroxydesloratadine Glucuronide (3OH_DLOR_GLCt)
   3-Hydroxydesloratadine Glucuronide [extracellular space] -> 3-Hydroxydesloratadine Glucuronide [cytosol]
   Genes: 742739.3.2777_58.peg

21. beta-glucuronidase reaction product export 3-Hydroxydesloratadine (3OH_DLORte)
   3-Hydroxydesloratadine [cytosol] -> 3-Hydroxydesloratadine [extracellular space]

22. transport of D-Glucuronate 3-Hydroxy N-Desethylamiodarone Glucuronide (3-Hydroxy_MDEA_Glc) (M15) (3OH_MDEA_GLCt)
   3-Hydroxy N-Desethylamiodarone Glucuronide (3-Hydroxy_MDEA_Glc) (M15) [extracellular space] -> 3-Hydroxy N-Desethylamiodarone Glucuronide (3-Hydroxy_MDEA_Glc) (M15) [cytosol]
   Genes: 742739.3.2777_58.peg

23. beta-glucuronidase reaction product export 3-Hydroxy N-Desethylamiodarone (3-Hydroxy_MDEA) (M8) (3OH_MDEAte)
   3-Hydroxy N-Desethylamiodarone (3-Hydroxy_MDEA) (M8) [cytosol] -> 3-Hydroxy N-Desethylamiodarone (3-Hydroxy_MDEA) (M8) [extracellular space]

24. transport of D-Glucuronate 3-Hydroxymorphinan O-Glucuronide (3OH_MXN_GLCt)
   3-Hydroxymorphinan O-Glucuronide [extracellular space] -> 3-Hydroxymorphinan O-Glucuronide [cytosol]
   Genes: 742739.3.2777_58.peg

25. beta-glucuronidase reaction product export 3-Hydroxymorphinan (3OH_MXNte)
   3-Hydroxymorphinan [cytosol] -> 3-Hydroxymorphinan [extracellular space]

26. transport of D-Glucuronate 4-Dehydroxytempol 1-O-Glucuronide (4DH_TPNO_1GLCt)
   4-Dehydroxytempol 1-O-Glucuronide [extracellular space] -> 4-Dehydroxytempol 1-O-Glucuronide [cytosol]
   Genes: 742739.3.2777_58.peg

27. beta-glucuronidase reaction product export 4-Dehydroxytempol (4DH_TPNOte)
   4-Dehydroxytempol [cytosol] -> 4-Dehydroxytempol [extracellular space]

28. transport of D-Glucuronate 4-OH-midazolam-glucuronide (4HMDGLUCt)
   4-OH-midazolam-glucuronide [extracellular space] -> 4-OH-midazolam-glucuronide [cytosol]
   Genes: 742739.3.2777_58.peg

29. beta-glucuronidase reaction product export 4-OH-midazolam (4OHMDZte)
   4-OH-midazolam [cytosol] -> 4-OH-midazolam [extracellular space]

30. transport of D-Glucuronate 4-Hydroxydiclofenac Glucuronide (4OH_DCF_GLCt)
   4-Hydroxydiclofenac Glucuronide [extracellular space] -> 4-Hydroxydiclofenac Glucuronide [cytosol]
   Genes: 742739.3.2777_58.peg

31. beta-glucuronidase reaction product export 4-Hydroxydiclofenac (4OH_DCFte)
   4-Hydroxydiclofenac [cytosol] -> 4-Hydroxydiclofenac [extracellular space]

32. transport of D-Glucuronate 4-Hydroxybenzyl Ketoprofen Glucuronide (4OH_KP_GLCt)
   4-Hydroxybenzyl Ketoprofen Glucuronide [extracellular space] -> 4-Hydroxybenzyl Ketoprofen Glucuronide [cytosol]
   Genes: 742739.3.2777_58.peg

33. beta-glucuronidase reaction product export 4-Hydroxybenzyl Ketoprofen (4OH_KPte)
   4-Hydroxybenzyl Ketoprofen [cytosol] -> 4-Hydroxybenzyl Ketoprofen [extracellular space]

34. transport of D-Glucuronate 4-Hydroxy Levamisole Glucuronide (4OH_LEVOLE_GLCt)
   4-Hydroxy Levamisole Glucuronide [extracellular space] -> 4-Hydroxy Levamisole Glucuronide [cytosol]
   Genes: 742739.3.2777_58.peg

35. beta-glucuronidase reaction product export 4-Hydroxy Levamisole (M1) (4OH_LEVOLEte)
   4-Hydroxy Levamisole (M1) [cytosol] -> 4-Hydroxy Levamisole (M1) [extracellular space]

36. transport of D-Glucuronate 4-Hydroxymethamphetamine Glucuronide (4OH_METH_GLCt)
   4-Hydroxymethamphetamine Glucuronide [extracellular space] -> 4-Hydroxymethamphetamine Glucuronide [cytosol]
   Genes: 742739.3.2777_58.peg

37. beta-glucuronidase reaction product export 4-Hydroxymethamphetamine (4OH_METHte)
   4-Hydroxymethamphetamine [cytosol] -> 4-Hydroxymethamphetamine [extracellular space]

38. transport of D-Glucuronate 4-Hydroxypropranolol Glucuronide (4OH_PROPL_GLCt)
   4-Hydroxypropranolol Glucuronide [extracellular space] -> 4-Hydroxypropranolol Glucuronide [cytosol]
   Genes: 742739.3.2777_58.peg

39. beta-glucuronidase reaction product export 4-Hydroxypropanolol (4OH_PROPLte)
   4-Hydroxypropanolol [cytosol] -> 4-Hydroxypropanolol [extracellular space]

40. transport of D-Glucuronate 4-Hydroxy Triazolam Glucuronide (4OH_TRZ_GLCt)
   4-Hydroxy Triazolam Glucuronide [extracellular space] -> 4-Hydroxy Triazolam Glucuronide [cytosol]
   Genes: 742739.3.2777_58.peg

41. beta-glucuronidase reaction product export 4-Hydroxytriazolam (4OH_TRZte)
   4-Hydroxytriazolam [cytosol] -> 4-Hydroxytriazolam [extracellular space]

42. transport of D-Glucuronate 4-Hydroxyvoriconazole Glucuronide (4OH_VCZ_GLCt)
   4-Hydroxyvoriconazole Glucuronide [extracellular space] -> 4-Hydroxyvoriconazole Glucuronide [cytosol]
   Genes: 742739.3.2777_58.peg

43. beta-glucuronidase reaction product export 4-Hydroxyvoriconazole (4OH_VCZte)
   4-Hydroxyvoriconazole [cytosol] -> 4-Hydroxyvoriconazole [extracellular space]

44. 5-Fluorouracil transport via Faciliated Diffusion (5FURAt)
   5-Fluorouracil [extracellular space] <-> 5-Fluorouracil [cytosol]

45. transport of D-Glucuronate 5-hydroxy-fluvastatin-glucuronide (5OHFVSGLUt)
   5-hydroxy-fluvastatin-glucuronide [extracellular space] -> 5-hydroxy-fluvastatin-glucuronide [cytosol]
   Genes: 742739.3.2777_58.peg

46. beta-glucuronidase reaction product export 5-hydroxy-fluvastatin (5OHFVSte)
   5-hydroxy-fluvastatin [cytosol] -> 5-hydroxy-fluvastatin [extracellular space]

47. transport of D-Glucuronate 5-Hydroxy-Sulfapyridine-O-Glucuronide (5OH_SULFP_GLCt)
   5-Hydroxy-Sulfapyridine-O-Glucuronide [extracellular space] -> 5-Hydroxy-Sulfapyridine-O-Glucuronide [cytosol]
   Genes: 742739.3.2777_58.peg

48. beta-glucuronidase reaction product export 5-Hydroxy-Sulfapyridine (5OH_SULFPte)
   5-Hydroxy-Sulfapyridine [cytosol] -> 5-Hydroxy-Sulfapyridine [extracellular space]

49. transport of D-Glucuronate 6-beta-OH-gliclazide-glucuronide (6BHGLZGLCt)
   6-beta-OH-gliclazide-glucuronide [extracellular space] -> 6-beta-OH-gliclazide-glucuronide [cytosol]
   Genes: 742739.3.2777_58.peg

50. beta-glucuronidase reaction product export 6-beta-OH-gliclazide (6BHGLZte)
   6-beta-OH-gliclazide [cytosol] -> 6-beta-OH-gliclazide [extracellular space]

51. transport of D-Glucuronate 6-hydroxy-fluvastatin-glucuronide (6OHFVSGLUt)
   6-hydroxy-fluvastatin-glucuronide [extracellular space] -> 6-hydroxy-fluvastatin-glucuronide [cytosol]
   Genes: 742739.3.2777_58.peg

52. beta-glucuronidase reaction product export 6-hydroxy-fluvastatin (6OHFVSte)
   6-hydroxy-fluvastatin [cytosol] -> 6-hydroxy-fluvastatin [extracellular space]

53. Transport of D-Glucuronate (in),7-beta-OH-gliclazide-glucuronide (7BHGLZGLCt)
   7-beta-OH-gliclazide-glucuronide [extracellular space] -> 7-beta-OH-gliclazide-glucuronide [cytosol]
   Genes: 742739.3.2777_58.peg

54. beta-glucuronidase reaction product export,7-beta-OH-gliclazide (7BHGLZte)
   7-beta-OH-gliclazide [cytosol] -> 7-beta-OH-gliclazide [extracellular space]

55. transport of D-Glucuronate 7-hydroxy-Efavirenz Glucuronide (7OH_EFV_GLCt)
   7-hydroxy-Efavirenz Glucuronide [extracellular space] -> 7-hydroxy-Efavirenz Glucuronide [cytosol]
   Genes: 742739.3.2777_58.peg

56. beta-glucuronidase reaction product export 7-hydroxy-Efavirenz (7OH_EFVte)
   7-hydroxy-Efavirenz [cytosol] -> 7-hydroxy-Efavirenz [extracellular space]

57. transport of D-Glucuronate 8 14-Dihydroxyefavirenz Glucuronide (814DIOH_EFV_GLCt)
   8,14-Dihydroxyefavirenz Glucuronide [extracellular space] -> 8,14-Dihydroxyefavirenz Glucuronide [cytosol]
   Genes: 742739.3.2777_58.peg

58. beta-glucuronidase reaction product export 8 14-Dihydroxyefavirenz (814DIOH_EFVte)
   8,14-Dihydroxyefavirenz [cytosol] -> 8,14-Dihydroxyefavirenz [extracellular space]

59. transport of D-Glucuronate 8-hydroxy-Efavirenz Glucuronide (8OH_EFV_GLCt)
   8-hydroxy-Efavirenz Glucuronide [extracellular space] -> 8-hydroxy-Efavirenz Glucuronide [cytosol]
   Genes: 742739.3.2777_58.peg

60. beta-glucuronidase reaction product export 8-hydroxy-Efavirenz (8OH_EFVte)
   8-hydroxy-Efavirenz [cytosol] -> 8-hydroxy-Efavirenz [extracellular space]

61. Acetaldehyde Reversible Transport (ACALDt)
   Acetaldehyde [extracellular space] <-> Acetaldehyde [cytosol]
   MetaNetX MNXR95212

62. N-Acetyl-D-glucosamine transport via PEP:Pyr PTS (ACGApts), EC 2.7.1.69
   N-acetyl-D-glucosamine [extracellular space] + Phosphoenolpyruvate [cytosol] -> N-acetyl-D-glucosamine 6-phosphate(2-) [cytosol] + Pyruvate [cytosol]
   Genes: (HMPREF9476_RS02430 or HMPREF9476_RS15805) and (HMPREF9476_RS15805 or HMPREF9476_RS02430) and unknown gene and HMPREF9476_RS11805
   MetaNetX MNXR81468

63. transport of D-Glucuronate Acetaminophen glucuronide (ACMPGLUt)
   Acetaminophen glucuronide [extracellular space] -> Acetaminophen glucuronide [cytosol]
   Genes: 742739.3.2777_58.peg

64. transport of D-Glucuronate Acetaminophen Glucuronide (ACMP_GLCt)
   Acetaminophen Glucuronide [extracellular space] -> Acetaminophen Glucuronide [cytosol]
   Genes: 742739.3.2777_58.peg

65. beta-glucuronidase reaction product export Acetaminophen (ACMPte)
   acetaminophen/ paracetamol [cytosol] -> acetaminophen/ paracetamol [extracellular space]

66. N-acetylneuraminic acid uptake via ABC transporter (ACNAMabc)
   N-acetylneuraminate [extracellular space] + ATP [cytosol] + H2O [cytosol] -> N-acetylneuraminate [cytosol] + ADP [cytosol] + H+ [cytosol] + phosphate [cytosol]

67. transport of D-Glucuronate Acetyl 4-Aminobenzoylglycine Glucuronide (AC_AMN_B_GLY_GLCt)
   Acetyl 4-Aminobenzoylglycine Glucuronide [extracellular space] -> Acetyl 4-Aminobenzoylglycine Glucuronide [cytosol]
   Genes: 742739.3.2777_58.peg

68. beta-glucuronidase reaction product export Acetyl 4-Aminobenzoylglycine (AC_AMN_B_GLYte)
   Acetyl 4-Aminobenzoylglycine [cytosol] -> Acetyl 4-Aminobenzoylglycine [extracellular space]

69. acetate transporter (ACtr)
   Acetate [extracellular space] <-> Acetate [cytosol]

70. adenine transport in via proton symport (ADEt2)
   Adenine [extracellular space] + H+ [extracellular space] -> Adenine [cytosol] + H+ [cytosol]

71. Adenosylcobalamin transport via ABC system (ADOCBLabc)
   Adenosylcobalamin [extracellular space] + ATP [cytosol] + H2O [cytosol] -> Adenosylcobalamin [cytosol] + ADP [cytosol] + H+ [cytosol] + phosphate [cytosol]
   Genes: 742739.3.882_56.peg
   MetaNetX MNXR79875

72. L-alanyl-L-aspartate transport via ABC system (ALAASPabc)
   L-alanyl-L-aspartate [extracellular space] + ATP [cytosol] + H2O [cytosol] -> ADP [cytosol] + L-alanyl-L-aspartate [cytosol] + H+ [cytosol] + phosphate [cytosol]
   Genes: HMPREF9476_RS11325 or HMPREF9476_RS11335 or HMPREF9476_RS11330 or (HMPREF9476_RS11345 or HMPREF9476_RS11260)
   MetaNetX MNXR66728

73. L-alanyl-L-glutamine transport via ABC system (ALAGLNabc)
   L-alanyl-L-glutamine [extracellular space] + ATP [cytosol] + H2O [cytosol] -> ADP [cytosol] + L-alanyl-L-glutamine [cytosol] + H+ [cytosol] + phosphate [cytosol]
   Genes: HMPREF9476_RS11325 or HMPREF9476_RS11335 or HMPREF9476_RS11330 or (HMPREF9476_RS11260 or HMPREF9476_RS11345)
   MetaNetX MNXR66733

74. L-alanyl-L-glutamate transport via ABC system (ALAGLUabc)
   L-alanyl-L-glutamate [extracellular space] + ATP [cytosol] + H2O [cytosol] -> ADP [cytosol] + L-alanyl-L-glutamate [cytosol] + H+ [cytosol] + phosphate [cytosol]
   Genes: HMPREF9476_RS11325 or HMPREF9476_RS11335 or HMPREF9476_RS11330 or (HMPREF9476_RS11260 or HMPREF9476_RS11345)
   MetaNetX MNXR27782

75. L-alanylglycine transport via ABC system (ALAGLYabc)
   L-alanylglycine [extracellular space] + ATP [cytosol] + H2O [cytosol] -> ADP [cytosol] + L-alanylglycine [cytosol] + H+ [cytosol] + phosphate [cytosol]
   Genes: HMPREF9476_RS11325 or HMPREF9476_RS11335 or HMPREF9476_RS11330 or (HMPREF9476_RS11260 or HMPREF9476_RS11345)
   MetaNetX MNXR66734

76. L-alanyl-L-histidine transport via ABC system (ALAHISabc)
   L-alanyl-L-histidine [extracellular space] + ATP [cytosol] + H2O [cytosol] -> ADP [cytosol] + L-alanyl-L-histidine [cytosol] + H+ [cytosol] + phosphate [cytosol]
   Genes: HMPREF9476_RS11325 or HMPREF9476_RS11335 or HMPREF9476_RS11330 or (HMPREF9476_RS11260 or HMPREF9476_RS11345)
   MetaNetX MNXR66735

77. L-alanyl-L-leucine transport via ABC system (ALALEUabc)
   L-alanyl-L-leucine [extracellular space] + ATP [cytosol] + H2O [cytosol] -> ADP [cytosol] + L-alanyl-L-leucine [cytosol] + H+ [cytosol] + phosphate [cytosol]
   Genes: HMPREF9476_RS11325 or HMPREF9476_RS11335 or HMPREF9476_RS11330 or (HMPREF9476_RS11260 or HMPREF9476_RS11345)
   MetaNetX MNXR66736

78. L-alanyl-L-threonine transport via ABC system (ALATHRabc)
   L-alanyl-L-threonine [extracellular space] + ATP [cytosol] + H2O [cytosol] -> ADP [cytosol] + L-alanyl-L-threonine [cytosol] + H+ [cytosol] + phosphate [cytosol]
   Genes: HMPREF9476_RS11325 or HMPREF9476_RS11335 or HMPREF9476_RS11330 or (HMPREF9476_RS11260 or HMPREF9476_RS11345)
   MetaNetX MNXR79909

79. L-Alanine Reversible Transport via Proton Symport (ALAt2r)
   L-alanine [extracellular space] + H+ [extracellular space] <-> L-alanine [cytosol] + H+ [cytosol]
   Genes: HMPREF9476_RS07825
   MetaNetX MNXR95704

80. transport of D-Glucuronate 4-Hydroxyalprazolam Glucuronide (ALPZ_4OH_GLCt)
   4-Hydroxyalprazolam Glucuronide [extracellular space] -> 4-Hydroxyalprazolam Glucuronide [cytosol]
   Genes: 742739.3.2777_58.peg

81. beta-glucuronidase reaction product export 4-Hydroxyalprazolam (ALPZ_4OHte)
   4-Hydroxyalprazolam [cytosol] -> 4-Hydroxyalprazolam [extracellular space]

82. transport of D-Glucuronate Alpha-Hydroxyalprazolam Glucuronide (ALPZ_AOH_GLCt)
   Alpha-Hydroxyalprazolam Glucuronide [extracellular space] -> Alpha-Hydroxyalprazolam Glucuronide [cytosol]
   Genes: 742739.3.2777_58.peg

83. beta-glucuronidase reaction product export Alpha-Hydroxyalprazolam (ALPZ_AOHte)
   Alpha-Hydroxyalprazolam [cytosol] -> Alpha-Hydroxyalprazolam [extracellular space]

84. transport of D-Glucuronate Desmethylalfentanil Glucuronide (AM14 Glucuronide) (AM14_GLCt)
   Desmethylalfentanil Glucuronide (AM14 Glucuronide) [extracellular space] -> Desmethylalfentanil Glucuronide (AM14 Glucuronide) [cytosol]
   Genes: 742739.3.2777_58.peg

85. beta-glucuronidase reaction product export Desmethylalfentanil (AM14) (AM14te)
   Desmethylalfentanil (AM14) [cytosol] -> Desmethylalfentanil (AM14) [extracellular space]

86. beta-glucuronidase reaction product export AM1c (cyclosporine) (AM1CCSte)
   AM1c (cyclosporine) [cytosol] -> AM1c (cyclosporine) [extracellular space]

87. transport of D-Glucuronate AM1c-glucuronide (cyclosporine) (AM1CGLCt)
   AM1c-glucuronide (cyclosporine) [extracellular space] -> AM1c-glucuronide (cyclosporine) [cytosol]
   Genes: 742739.3.2777_58.peg

88. transport of D-Glucuronate N-(4-Hydroxyphenyl)Propanamide Glucuronide (AM5 Glucuronide) (AM5_GLCt)
   N-(4-Hydroxyphenyl)Propanamide Glucuronide (AM5 Glucuronide) [extracellular space] -> N-(4-Hydroxyphenyl)Propanamide Glucuronide (AM5 Glucuronide) [cytosol]
   Genes: 742739.3.2777_58.peg

89. beta-glucuronidase reaction product export N-(4-Hydroxyphenyl)Propanamide (AM5) (AM5te)
   N-(4-Hydroxyphenyl)Propanamide (AM5) [cytosol] -> N-(4-Hydroxyphenyl)Propanamide (AM5) [extracellular space]

90. transport of D-Glucuronate Desmethylnoralfentanil Glucuronide (AM6 Glucuronide) (AM6_GLCt)
   Desmethylnoralfentanil Glucuronide (AM6 Glucuronide) [extracellular space] -> Desmethylnoralfentanil Glucuronide (AM6 Glucuronide) [cytosol]
   Genes: 742739.3.2777_58.peg

91. beta-glucuronidase reaction product export Desmethylnoralfentanil (AM6) (AM6te)
   Desmethylnoralfentanil (AM6) [cytosol] -> Desmethylnoralfentanil (AM6) [extracellular space]

92. transport of D-Glucuronate Carboxylamiodarone Glucuronide (M19) (AMIO_C_GLCt)
   Carboxylamiodarone Glucuronide (M19) [extracellular space] -> Carboxylamiodarone Glucuronide (M19) [cytosol]
   Genes: 742739.3.2777_58.peg

93. beta-glucuronidase reaction product export Carboxylamiodarone (M12) (AMIO_Cte)
   Carboxylamiodarone (M12) [cytosol] -> Carboxylamiodarone (M12) [extracellular space]

94. transport of D-Glucuronate Amiodarone Glucuronide (M16) (AMIO_GLCt)
   Amiodarone Glucuronide (M16) [extracellular space] -> Amiodarone Glucuronide (M16) [cytosol]
   Genes: 742739.3.2777_58.peg

95. beta-glucuronidase reaction product export Amiodarone (AMIOte)
   Amiodarone [cytosol] -> Amiodarone [extracellular space]

96. transport of D-Glucuronate Amantadine M6 Glucuronide (AMNTD_M6_GLCt)
   Amantadine M6 Glucuronide [extracellular space] -> Amantadine M6 Glucuronide [cytosol]
   Genes: 742739.3.2777_58.peg

97. beta-glucuronidase reaction product export Oxidation Product Of M3 M6 (AMNTD_M6te)
   Oxidation Product Of M3 M6 [cytosol] -> Oxidation Product Of M3 M6 [extracellular space]

98. transport of D-Glucuronate 4-Aminobenzoylglycine Glucuronide (AMN_B_GLY_GLCt)
   4-Aminobenzoylglycine Glucuronide [extracellular space] -> 4-Aminobenzoylglycine Glucuronide [cytosol]
   Genes: 742739.3.2777_58.peg

99. beta-glucuronidase reaction product export 4-Aminobenzoylglycine (AMN_B_GLYte)
   4-Aminobenzoylglycine [cytosol] -> 4-Aminobenzoylglycine [extracellular space]

100. arbutin transport via PEP:Pyr PTS (ARBTpts)
   Arbutin [extracellular space] + Phosphoenolpyruvate [cytosol] -> Arbutin 6-phosphate [cytosol] + Pyruvate [cytosol]
   Genes: unknown genes and HMPREF9476_RS11805 and unknown gene
   MetaNetX MNXR27756

101. L-arabinose transport via ABC system (ARBabc), EC 3.6.3.17
   L-arabinose [extracellular space] + ATP [cytosol] + H2O [cytosol] -> ADP [cytosol] + L-arabinose [cytosol] + H+ [cytosol] + phosphate [cytosol]
   Genes: ((HMPREF9476_RS03420 or HMPREF9476_RS03435 or HMPREF9476_RS02465 or HMPREF9476_RS04355 or HMPREF9476_RS08395) and unknown gene and HMPREF9476_RS08415) or HMPREF9476_RS11745
   MetaNetX MNXR774

102. L-arginine transport via ABC system (ARGabc), EC 3.6.3.21
   L-arginine [extracellular space] + ATP [cytosol] + H2O [cytosol] -> ADP [cytosol] + L-arginine [cytosol] + H+ [cytosol] + phosphate [cytosol]
   Genes: 742739.3.11_30.peg or 742739.3.8_30.peg
   MetaNetX MNXR785

103. Y+Lat2 Utilized Transport (r1667)
   L-arginine [extracellular space] + Ornithine [cytosol] <-> L-arginine [cytosol] + Ornithine [extracellular space]
   Genes: 742739.3.2105.peg or 742739.3.2758.peg
   MetaNetX MNXR30738

104. L arginine transport in via proton symport (ARGt2)
   L-arginine [extracellular space] + H+ [extracellular space] -> L-arginine [cytosol] + H+ [cytosol]
   MetaNetX MNXR786

105. L-aspartate reversible transport via proton symport (ASPt2r)
   L-aspartate [extracellular space] + H+ [extracellular space] <-> L-aspartate [cytosol] + H+ [cytosol]
   Genes: HMPREF9476_RS00915
   MetaNetX MNXR873

106. beta-glucuronidase reaction product export atorvastatin-acid (ATVACIDte)
   atorvastatin-acid [cytosol] -> atorvastatin-acid [extracellular space]

107. transport of D-Glucuronate atorvastatin-acyl-glucuronide / G2 (ATVACYLGLUCt)
   atorvastatin-acyl-glucuronide / G2 [extracellular space] -> atorvastatin-acyl-glucuronide / G2 [cytosol]
   Genes: 742739.3.2777_58.peg

108. transport of D-Glucuronate atorvastatin-ether-glucuronide -G1 (ATVETHGLUCt)
   atorvastatin-ether-glucuronide -G1 [extracellular space] -> atorvastatin-ether-glucuronide -G1 [cytosol]
   Genes: 742739.3.2777_58.peg

109. transport of D-Glucuronate atorvastatin-lactone-ether-glucuronide / G3 (ATVLACGLUCt)
   atorvastatin-lactone-ether-glucuronide / G3 [extracellular space] -> atorvastatin-lactone-ether-glucuronide / G3 [cytosol]
   Genes: 742739.3.2777_58.peg

110. beta-glucuronidase reaction product export atorvastatin-lactone (ATVLACte)
   atorvastatin-lactone [cytosol] -> atorvastatin-lactone [extracellular space]

111. Transport of (R)-3-hydroxybutanoate [extraorganism-cytosol](passive) (BHBtp)
   (R)-3-hydroxybutyrate [extracellular space] <-> (R)-3-hydroxybutyrate [cytosol]
   Genes: HMPREF9476_RS00975
   MetaNetX MNXR29431

112. transport of D-Glucuronate Bis-(P-Hydroxy-Phenyl)-Pyridyl-2-Methane Glucuronide (BHPM_GLCt)
   Bis-(P-Hydroxy-Phenyl)-Pyridyl-2-Methane Glucuronide [extracellular space] -> Bis-(P-Hydroxy-Phenyl)-Pyridyl-2-Methane Glucuronide [cytosol]
   Genes: 742739.3.2777_58.peg

113. beta-glucuronidase reaction product export (Bis-(P-Hydroxyphenyl)-Pyridyl-2-Methane (BHPMte)
   (Bis-(P-Hydroxyphenyl)-Pyridyl-2-Methane [cytosol] -> (Bis-(P-Hydroxyphenyl)-Pyridyl-2-Methane [extracellular space]

114. Bile acid transport, cholate (BIACt1)
   Cholate [extracellular space] + H+ [extracellular space] <-> Cholate [cytosol] + H+ [cytosol]

115. Bile acid transport, chenodeoxycholate (BIACt2)
   chenodeoxycholate [extracellular space] + H+ [extracellular space] <-> chenodeoxycholate [cytosol] + H+ [cytosol]

116. beta-glucuronidase reaction product export BILR 355 (BILR_355te)
   BILR 355 [cytosol] -> BILR 355 [extracellular space]

117. transport of D-Glucuronate BILR M10 (BILR_M10t)
   BILR M10 [extracellular space] -> BILR M10 [cytosol]
   Genes: 742739.3.2777_58.peg

118. transport of D-Glucuronate BILR M12 (BILR_M12t)
   BILR M12 [extracellular space] -> BILR M12 [cytosol]
   Genes: 742739.3.2777_58.peg

119. beta-glucuronidase reaction product export BILR M14 (BILR_M14te)
   BILR M14 [cytosol] -> BILR M14 [extracellular space]

120. transport of D-Glucuronate BILR M15 (BILR_M15t)
   BILR M15 [extracellular space] -> BILR M15 [cytosol]
   Genes: 742739.3.2777_58.peg

121. transport of D-Glucuronate BILR M16 (BILR_M16t)
   BILR M16 [extracellular space] -> BILR M16 [cytosol]
   Genes: 742739.3.2777_58.peg

122. beta-glucuronidase reaction product export BILR M7 (BILR_M7te)
   BILR M7 [cytosol] -> BILR M7 [extracellular space]

123. transport of D-Glucuronate Bosentan Glucuronide (BSN_GLCt)
   Bosentan Glucuronide [extracellular space] -> Bosentan Glucuronide [cytosol]
   Genes: 742739.3.2777_58.peg

124. beta-glucuronidase reaction product export Bosentan (BSNte)
   Bosentan [cytosol] -> Bosentan [extracellular space]

125. Biotin transport via ABC system (BTNabc)
   ATP [cytosol] + Biotin [extracellular space] + H2O [cytosol] -> ADP [cytosol] + Biotin [cytosol] + H+ [cytosol] + phosphate [cytosol]
   Genes: 742739.3.1205_16.peg
   MetaNetX MNXR27598

126. Butyrate Transport via Proton Symport, Reversible (BUTt2r)
   Butyrate [extracellular space] + H+ [extracellular space] <-> Butyrate [cytosol] + H+ [cytosol]
   MetaNetX MNXR96353

127. transport of D-Glucuronate Benzoic acid glucuronide (BZ_GLCt)
   Benzoic Acid Glucuronide [extracellular space] -> Benzoic Acid Glucuronide [cytosol]
   Genes: 742739.3.2777_58.peg

128. beta-glucuronidase reaction product export Benzoate (BZte)
   benzoate [cytosol] -> benzoate [extracellular space]

129. Lysine/Cadaverine antiporter (CADVt)
   1,5-Diaminopentane [cytosol] + H+ [extracellular space] + L-lysine [extracellular space] <-> 1,5-Diaminopentane [extracellular space] + H+ [cytosol] + L-lysine [cytosol]
   Genes: HMPREF9476_RS15675
   MetaNetX MNXR1040

130. Transport of D-Glucuronate (in),S-carboxy ibuprofen glucuronide (CARIBUPGLU_St)
   S-carboxy ibuprofen glucuronide [extracellular space] -> S-carboxy ibuprofen glucuronide [cytosol]
   Genes: 742739.3.2777_58.peg

131. beta-glucuronidase reaction product export,S-carboxy ibuprofen (CARIBUP_Ste)
   S-carboxy ibuprofen [cytosol] -> S-carboxy ibuprofen [extracellular space]

132. Calcium transport via proton antiport, irreversible (CAt4i)
   calcium(2+) [extracellular space] + H+ [cytosol] -> calcium(2+) [cytosol] + H+ [extracellular space]
   Genes: WP_003477975.1 or HMPREF9476_RS04905 or HMPREF9476_RS05840
   MetaNetX MNXR1036

133. Cob(1)alamin transport via ABC system (CBL1abc), EC 3.6.3.33
   ATP [cytosol] + Cob(I)alamin [extracellular space] + H2O [cytosol] -> ADP [cytosol] + Cob(I)alamin [cytosol] + H+ [cytosol] + phosphate [cytosol]
   Genes: (HMPREF9476_RS04165 or HMPREF9476_RS03490) and (HMPREF9476_RS01125 or HMPREF9476_RS03500 or HMPREF9476_RS04155) and (HMPREF9476_RS03495 or HMPREF9476_RS04160) and unknown gene
   MetaNetX MNXR81871

134. Cob(II)alamin transport via ABC system (CBL2abc)
   ATP [cytosol] + Cob(II)alamin [extracellular space] + H2O [cytosol] -> ADP [cytosol] + Cob(II)alamin [cytosol] + H+ [cytosol] + phosphate [cytosol]
   Genes: (HMPREF9476_RS03490 or HMPREF9476_RS04165) and (HMPREF9476_RS03500 or HMPREF9476_RS01125 or HMPREF9476_RS04155) and (HMPREF9476_RS03495 or HMPREF9476_RS04160)
   MetaNetX MNXR79901

135. transport of D-Glucuronate Carbamazepine Glucuronide (CBZ_GLCt)
   Carbamazepine Glucuronide [extracellular space] -> Carbamazepine Glucuronide [cytosol]
   Genes: 742739.3.2777_58.peg

136. beta-glucuronidase reaction product export Carbamazepine (CBZte)
   Carbamazepine [cytosol] -> Carbamazepine [extracellular space]

137. transport of D-Glucuronate CD6168 Glucuronide (CD6168_GLCt)
   CD6168 Glucuronide [extracellular space] -> CD6168 Glucuronide [cytosol]
   Genes: 742739.3.2777_58.peg

138. beta-glucuronidase reaction product export CD6168 (CD6168te)
   CD6168 [cytosol] -> CD6168 [extracellular space]

139. cellobiose transport via PEPPyr PTS (CELBpts)
   cellobiose [extracellular space] + Phosphoenolpyruvate [cytosol] -> 6-Phospho-beta-D-glucosyl-(1,4)-D-glucose [cytosol] + Pyruvate [cytosol]
   Genes: (unknown gene and HMPREF9476_RS12980) or HMPREF9476_RS09175
   MetaNetX MNXR66727

140. L-cysteinylglycine transport via ABC system (CGLYabc)
   ATP [cytosol] + L-cysteinylglycine [extracellular space] + H2O [cytosol] -> ADP [cytosol] + L-cysteinylglycine [cytosol] + H+ [cytosol] + phosphate [cytosol]
   Genes: HMPREF9476_RS11325 or HMPREF9476_RS11335 or HMPREF9476_RS11330 or (HMPREF9476_RS11260 or HMPREF9476_RS11345)
   MetaNetX MNXR1130

141. transport of D-Glucuronate Chloramphenicol 3-Glucuronide (CHLPHNCL_GLCt)
   Chloramphenicol 3-Glucuronide [extracellular space] -> Chloramphenicol 3-Glucuronide [cytosol]
   Genes: 742739.3.2777_58.peg

142. citrate transport in via proton symport (CITt2)
   Citrate [extracellular space] + H+ [extracellular space] -> Citrate [cytosol] + H+ [cytosol]
   Genes: WP_003477088.1

143. transport of D-Glucuronate Carboxycelecoxib Glucuronide (CLCXB_C_GLCt)
   Carboxycelecoxib Glucuronide [extracellular space] -> Carboxycelecoxib Glucuronide [cytosol]
   Genes: 742739.3.2777_58.peg

144. beta-glucuronidase reaction product export Carboxycelecoxib (CLCXB_Cte)
   Carboxycelecoxib [cytosol] -> Carboxycelecoxib [extracellular space]

145. transport of D-Glucuronate Celecoxib Glucuronide (CLCXB_GLCt)
   Celecoxib Glucuronide [extracellular space] -> Celecoxib Glucuronide [cytosol]
   Genes: 742739.3.2777_58.peg

146. beta-glucuronidase reaction product export Celecoxib (CLCXBte)
   Celecoxib [cytosol] -> Celecoxib [extracellular space]

147. beta-glucuronidase reaction product export Clopidogrel Carboxylic Acid (CLOBI_Cte)
   Clopidogrel Carboxylic Acid [cytosol] -> Clopidogrel Carboxylic Acid [extracellular space]

148. transport of D-Glucuronate Clopidogrel Acyl-Beta-D-Glucuronide (CLOBI_GLCt)
   Clopidogrel Acyl-Beta-D-Glucuronide [extracellular space] -> Clopidogrel Acyl-Beta-D-Glucuronide [cytosol]
   Genes: 742739.3.2777_58.peg

149. CO2 Transporter via Diffusion (CO2t)
   CO2 [extracellular space] <-> CO2 [cytosol]
   MetaNetX MNXR96810

150. cobalt transport in/out via permease (no H+) (COBALTt5)
   Co2+ [cytosol] <-> Co2+ [extracellular space]
   Genes: HMPREF9476_RS03320 or HMPREF9476_RS12305
   MetaNetX MNXR82021

151. beta-glucuronidase reaction product export cerivastatin-M1 (CRVSM1te)
   cerivastatin-M1 [cytosol] -> cerivastatin-M1 [extracellular space]

152. beta-glucuronidase reaction product export cerivastatin-M23 (CRVSM23te)
   cerivastatin-M23 [cytosol] -> cerivastatin-M23 [extracellular space]

153. transport of D-Glucuronate cerivastatin-M1-glucuronide (CVM1GLUCt)
   cerivastatin-M1-glucuronide [extracellular space] -> cerivastatin-M1-glucuronide [cytosol]
   Genes: 742739.3.2777_58.peg

154. transport of D-Glucuronate cerivastatin-M23-glucuronide (CVM23GLUCt)
   cerivastatin-M23-glucuronide [extracellular space] -> cerivastatin-M23-glucuronide [cytosol]
   Genes: 742739.3.2777_58.peg

155. L-cysteine reversible transport via proton symport (CYSt2r)
   L-cysteine [extracellular space] + H+ [extracellular space] <-> L-cysteine [cytosol] + H+ [cytosol]

156. transport of D-Glucuronate Deaminated Amiodarone Glucuronide (M14) (DAA_GLCt)
   Deaminated Amiodarone Glucuronide (M14) [extracellular space] -> Deaminated Amiodarone Glucuronide (M14) [cytosol]
   Genes: 742739.3.2777_58.peg

157. beta-glucuronidase reaction product export Deaminated Amiodarone (M5) (DAAte)
   Deaminated Amiodarone (M5) [cytosol] -> Deaminated Amiodarone (M5) [extracellular space]

158. D-Alanine Transport via Proton Symport (DALAt2r)
   D-alanine [extracellular space] + H+ [extracellular space] <-> D-alanine [cytosol] + H+ [cytosol]
   Genes: HMPREF9476_RS07825
   MetaNetX MNXR97135

159. Deoxycholate exporter (DCAT)
   deoxycholic acid [cytosol] + H+ [cytosol] <-> deoxycholic acid [extracellular space] + H+ [extracellular space]

160. transport of D-Glucuronate Diclofenac Acyl Glucuronide (DCF_GLCt)
   Diclofenac Acyl Glucuronide [extracellular space] -> Diclofenac Acyl Glucuronide [cytosol]
   Genes: 742739.3.2777_58.peg

161. beta-glucuronidase reaction product export Diclofenac (DCFte)
   Diclofenac [cytosol] -> Diclofenac [extracellular space]

162. transport of D-Glucuronate Di-N-Desethylamiodarone Glucuronide Conjugate (DDEA_Glc) (DDEA_GLCt)
   Di-N-Desethylamiodarone Glucuronide Conjugate (DDEA_Glc) [extracellular space] -> Di-N-Desethylamiodarone Glucuronide Conjugate (DDEA_Glc) [cytosol]
   Genes: 742739.3.2777_58.peg

163. beta-glucuronidase reaction product export Di-N-Desethylamiodarone (DDEA) (DDEAte)
   Di-N-Desethylamiodarone (DDEA) [cytosol] -> Di-N-Desethylamiodarone (DDEA) [extracellular space]

164. transport of D-Glucuronate Desmethylastemozole Glucuronide (DES_ASTZL_GLCt)
   Desmethylastemozole Glucuronide [extracellular space] -> Desmethylastemozole Glucuronide [cytosol]
   Genes: 742739.3.2777_58.peg